Glutamate metabolism in Sphingopyxis fribergensis Kp5 2
Subsystem of EMBL GEMs Sphingopyxis fribergensis Kp5 2, a genome-scale metabolic model of Sphingopyxis fribergensis Kp5 2. It holds 5 reactions and 7 genes.
The model file names no subsystems; reactions are grouped by the subsystem or pathway that their identifiers have in BiGG, VMH, KEGG or MetaCyc, so a group may be only a fragment of its pathway.

reaction | equation | compartment | EC | gene rule | PMID
Glutamine synthetase | ATP + L-Glutamate + Ammonium -> ADP + L-Glutamine + H+ + Phosphate | cytosol | 6.3.1.2 | WP_039574280.1 or WP_039576937.1 | -
Glutaminase | L-Glutamine + H2O -> L-Glutamate + Ammonium | cytosol | 6.3.5.5 | WP_039578467.1 | -
Glutamate dehydrogenase  NAD | L-Glutamate + H2O + NAD+ -> 2-Oxoglutarate + H+ + NADH + Ammonium | cytosol | 1.4.1.4 | WP_081997499.1 | -
Glutamate dehydrogenase (NADP) | L-Glutamate + H2O + NADP+ <-> 2-Oxoglutarate + H+ + NADPH + Ammonium | cytosol | 1.4.1.4 | WP_039578698.1 | -
Glutamate synthase (NADPH) | 2-Oxoglutarate + L-Glutamine + H+ + NADPH -> 2 L-Glutamate + NADP+ | cytosol | 1.4.1.13 | WP_039575710.1 and WP_039575715.1 | -